FAD biosynthesis in Pandoraea sputorum

Class: Cofactor biosynthesis. Proteins placed by automatic annotation (unreviewed entries).

Sub-pathway: FAD from FMN
Step 1 of 1: FAD synthase (EC 2.7.7.2); riboflavin kinase (EC 2.7.1.26). Genes: ribF (SAMEA4530655_03993, A0A239SQX2)
  FMN + ATP + H(+) = FAD + diphosphate [RHEA:17237]
  riboflavin + ATP = FMN + ADP + H(+) [RHEA:14357]
